1,4-dihydroxy-2-naphthoate biosynthesis in Labilibaculum antarcticum

Class: Quinol/quinone metabolism. Proteins placed by automatic annotation (unreviewed entries).

Sub-pathway: 1,4-dihydroxy-2-naphthoate from chorismate
Step 2 of 7: 2-succinyl-5-enolpyruvyl-6-hydroxy-3-cyclohexene-1-carboxylic-acid synthase (EC 2.2.1.9). Genes: menD (ALGA_3206, A0A1Y1CM70)
  isochorismate + 2-oxoglutarate + H(+) = 5-enolpyruvoyl-6-hydroxy-2-succinyl-cyclohex-3-ene-1-carboxylate + CO2 [RHEA:25593]
Step 6 of 7: 1,4-dihydroxy-2-naphthoyl-CoA synthase (EC 4.1.3.36). Genes: menB (ALGA_3207, A0A1Y1CM88)
  2-succinylbenzoyl-CoA + H(+) = 1,4-dihydroxy-2-naphthoyl-CoA + H2O [RHEA:26562]
